Organism: Solanum lycopersicum. PlantSEED functional roles with their genes and reactions; genes were assigned by protein similarity to curated Arabidopsis enzymes.

Anthranilate synthase, amidotransferase component (EC 4.1.3.27)
  genes: LOC101244841 (Solyc12g010180.1.1)
  L-Glutamine + Chorismate => Pyruvate + L-Glutamate + H+ + Anthranilate
Anthranilate synthase, aminase component (EC 4.1.3.27)
  genes: LOC101265030 (Solyc06g006100.2.1), LOC101263817 (Solyc06g005980.2.1)
  L-Glutamine + Chorismate => Pyruvate + L-Glutamate + H+ + Anthranilate
Anthranilate phosphoribosyltransferase (EC 2.4.2.18)
  genes: LOC101249247 (Solyc12g035190.1.1), LOC101257271 (Solyc06g071550.2.1)
  Anthranilate + PRPP => PPi + N-5-phosphoribosyl-anthranilate
Phosphoribosylanthranilate isomerase (EC 5.3.1.24)
  genes: LOC101251295 (Solyc06g051410.2.1), LOC101251841 (Solyc02g076760.2.1)
  N-5-phosphoribosyl-anthranilate <=> 1-(2-carboxyphenylamino)-1-deoxyribulose 5-phosphate
Indole-3-glycerol phosphate synthase (EC 4.1.1.48)
  genes: LOC101250390 (Solyc03g111850.2.1)
  H+ + 1-(2-carboxyphenylamino)-1-deoxyribulose 5-phosphate => H2O + CO2 + Indoleglycerol phosphate
Tryptophan synthase beta chain (EC 4.2.1.20)
  genes: LOC101256422 (Solyc10g005320.2.1), Solyc05g046350.1.1, LOC101249965 (Solyc10g018390.1.1), LOC101256529 (Solyc10g006400.2.1), LOC101254921 (Solyc07g064280.2.1)
  L-Serine + indol => H2O + L-Tryptophan

PlantSEED subsystem: Tryptophan metabolism.
Class: Amino acids
MetaCyc pathways covered: L-tryptophan biosynthesis